Fatty acid beta-oxidation in Belliella baltica DSM 15883

Class: Lipid metabolism. Proteins placed by automatic annotation (unreviewed entries).

Member: 3-hydroxyacyl-CoA dehydrogenase (EC 1.1.1.35). Genes: Belba_1013 (I3Z336)
  a (3S)-3-hydroxyacyl-CoA + NAD(+) = a 3-oxoacyl-CoA + NADH + H(+) [RHEA:22432]
